Amino acids and related molecules in Caldimonas manganoxidans ATCC BAA 369
Subsystem of EMBL GEMs Caldimonas manganoxidans ATCC BAA 369, a genome-scale metabolic model of Caldimonas manganoxidans ATCC BAA 369. It holds 5 reactions and 3 genes.
The model file names no subsystems; reactions are grouped by the subsystem or pathway that their identifiers have in BiGG, VMH, KEGG or MetaCyc, so a group may be only a fragment of its pathway.

- L-Arginine + H2O -> Urea + L Ornithine in the cytosol. Arginase (EC 3.5.3.1), encoded by WP_019559699.1.
- 2-Oxoglutarate + L Ornithine -> L-Glutamate + L-Glutamate 5-semialdehyde in the cytosol. Ornithine transaminase (EC 2.6.1.13), encoded by WP_019560789.1.
- L-Glutamate + 3-(Imidazol-4-yl)-2-oxopropyl phosphate -> 2-Oxoglutarate + H+ + L-Histidinol phosphate in the cytosol. Histidinol phosphate transaminase (EC 2.6.1.9), encoded by WP_019560547.1.
- CoA + NAD+ + S Methylmalonate semialdehyde -> CO2 + NADH + Propanoyl-CoA in the cytosol. Methylmalonate semialdehyde dehydrogenase  acylating, no gene assigned.
- H2O + S-Ribosyl-L-homocysteine -> L-Homocysteine + D-Ribose in the cytosol. 5 deoxyribos 5 ylhomocysteinase (EC 4.4.1.21), no gene assigned.